Organism: Dictyobacter alpinus. Proteins placed by automatic annotation (unreviewed entries).

Sub-pathway: 5-aminolevulinate from L-glutamyl-tRNA(Glu)
Step 1 of 2: glutamyl-tRNA reductase (EC 1.2.1.70). Genes: hemA (KDA_38380, A0A402BAH1)
  (S)-4-amino-5-oxopentanoate + tRNA(Glu) + NADP(+) = L-glutamyl-tRNA(Glu) + NADPH + H(+) [RHEA:12344]
Step 2 of 2: glutamate-1-semialdehyde 2,1-aminomutase (EC 5.4.3.8). Genes: hemL_1 (KDA_38420, A0A402BAD7)
  (S)-4-amino-5-oxopentanoate = 5-aminolevulinate [RHEA:14265]

Sub-pathway: coproporphyrinogen-III from 5-aminolevulinate
Step 1 of 4: porphobilinogen synthase (EC 4.2.1.24). Genes: KDA_38430 (A0A402BAK2)
  2 5-aminolevulinate = porphobilinogen + 2 H2O + H(+) [RHEA:24064]
Step 4 of 4: uroporphyrinogen decarboxylase (EC 4.1.1.37). Genes: hemE_1 (KDA_21850, A0A402B5R7), hemE_2 (KDA_61320, A0A402BGT9), hemE_3 (KDA_61330, A0A402BH48)
  uroporphyrinogen III + 4 H(+) = coproporphyrinogen III + 4 CO2 [RHEA:19865]

Sub-pathway: protoporphyrinogen-IX from coproporphyrinogen-III (AdoMet route)
Step 1 of 1: coproporphyrinogen dehydrogenase (EC 1.3.98.3). Genes: KDA_16400 (A0A402B481)
  coproporphyrinogen III + 2 S-adenosyl-L-methionine = protoporphyrinogen IX + 2 5'-deoxyadenosine + 2 L-methionine + 2 CO2 [RHEA:15425]

Pathway: protoporphyrin-IX biosynthesis (porphyrin-containing compound metabolism) in Dictyobacter alpinus.
